Tyrosine Hydroxylase Deficiency (SMP0120562, PW121818)

Organism: Mus musculus
Category: Metabolite Pathway / Disease
Propagated by homology from SMP0000497

Reactions and transport
1. Sapropterin + Oxygen + L-Tyrosine => L-Dopa + Dihydrobiopterin + Water; EC 1.14.16.2; in Cytosol
2. L-Dopa => Carbon dioxide + Dopamine; catalysed by Cysteine sulfinic acid decarboxylase (Csad); EC 4.1.1.28; in Cytosol
3. Ascorbic acid + Oxygen + Dopamine => Norepinephrine + Dehydroascorbic acid + Water; catalysed by Peptidyl-glycine alpha-amidating monooxygenase (Pam); EC 1.14.17.1; in Cytosol
4. Norepinephrine + S-Adenosylmethionine => S-Adenosylhomocysteine + Epinephrine; catalysed by Indolethylamine N-methyltransferase (Inmt); EC 2.1.1.28; in Cytosol
5. Transport: Epinephrine => Epinephrine [Cytoplasm]

Linked pathways
Parasympathetic Nervous System via Epinephrine; Sympathetic Nervous System via Epinephrine

Proteins
Cysteine sulfinic acid decarboxylase (Csad, Q9DBE0); Peptidyl-glycine alpha-amidating monooxygenase (Pam, P97467); Indolethylamine N-methyltransferase (Inmt, P40936)

Metabolites
Ascorbic acid; Carbon dioxide; Dehydroascorbic acid; Dihydrobiopterin; Dopamine; Epinephrine; L-Dopa; L-Tyrosine; Norepinephrine; Oxygen; S-Adenosylhomocysteine; S-Adenosylmethionine; Sapropterin; Water

Summary
Tyrosine Hydroxylase (TH) Deficiency is a rare inborn error of metabolism (IEM) and autosomal recessive disorder of catecholamines pathways. The disorder is caused by defects in the Tyrosine hydroxylase (TH) gene which encodes for the enzyme tyrosine hydroxylase. This enzyme is part of the production of catecholamines such as dopamine, norepinephrine and epinephrine are all essential for normal nervous system function. Dopamine transmits signals to help the brain control physical movement and emotional behavior. Norepinephrine and epinephrine are involved in the autonomic nervous system. Mutations in the TH gene result in reduced activity of the tyrosine hydroxylase enzyme. As a result, the body produces less dopamine, norepinephrine and epinephrine. Symptoms of the disorder include abnormal movements, autonomic dysfunction, and other neurological problems. Treatments can include the administration of levodopa; however patient responses can vary greatly. The frequency of Tyrosine Hydroxylase Deficiency is unknown.

References
PMID 20301610, PMID 1674869, PMID 21183079, PMID 1280432, PMID 16141072, PMID 19468303, PMID 8000434, PMID 1320721